Pathway: Flagellar assembly - Clostridium kluyveri DSM 555
KEGG pathway ckl02040
Organism: Clostridium kluyveri DSM 555 (Prokaryotes > Bacteria > Clostridia > Clostridium)
The steps and any description are KEGG's general ones. This genome's genes are matched to them by orthology.
Class: Cellular Processes > Cell motility

Genes:
- fliE (CKL_1152): FliE [K02408]
- fliF (CKL_1153): FliF [K02409]
- fliG (CKL_1154): FliG [K02410]
- fliH (CKL_1155): FliH [K02411]
- fliI (CKL_1156): FliI [K02412; EC 7.4.2.8]
- fliJ (CKL_1157): FliJ [K02413]
- CKL_1158: Predicted flagellar hook-length control protein [K02414]
- fliL (CKL_1162): FliL [K02415]
- fliM (CKL_2125): FliM [K02416]
- fliN (CKL_2124): FliN [K02417]
- fliO (CKL_1163): FliO [K02418]
- fliP (CKL_1164): FliP [K02419]
- fliQ (CKL_1165): FliQ [K02420]
- flhA (CKL_1167): FlhA [K02400]
- CKL_1166: Fusion of flagellar biosynthesis proteins FliR and FlhB [K13820]
- flgB (CKL_1150): FlgB [K02387]
- flgC (CKL_1151): FlgC [K02388]
- flgD (CKL_1159): FlgD [K02389]
- flgE (CKL_1160): FlgE [K02390]
- flgG1 (CKL_1172): FlgG1 [K02391]
- flgG2 (CKL_1173): FlgG2 [K02392]
- flgK (CKL_2121): FlgK [K02396]
- flgL (CKL_2119): FlgL [K02397]
- flaB (CKL_1149): FlaB [K02406]
- CKL_2111: Flagellin, subunit protein B [K02406]
- fliD (CKL_2113): FliD [K02407]
- fliS (CKL_2114): FliS [K02422]
- CKL_2112: Hypothetical protein [K02423]
- motA (CKL_3789): MotA [K02556]
- motB (CKL_3788): MotB [K02557]
- flgM (CKL_2123): FlgM [K02398]
- rpoD2 (CKL_0942): RpoD2 [K03086]
- CKL_2962: RNA polymerase sigma factor-related protein [K03086]
- sigL (CKL_3013): SigL [K03092]
- CKL_1170: RNA polymerase sigma factor [K02405]

Related pathways:
- Bacterial chemotaxis; Bacterial secretion system
